EIF5A hypusination in Ascosphaera apis ARSEF 7405

Class: Protein modification. Proteins placed by automatic annotation (unreviewed entries).

Member: deoxyhypusine monooxygenase (EC 1.14.99.29). Genes: LIA1 (AAP_03413, A0A162IBV4)
  [eIF5A protein]-deoxyhypusine + AH2 + O2 = [eIF5A protein]-hypusine + A + H2O [RHEA:14101]
